# RNA polymerase - Serpentinimonas maccroryi
KEGG pathway cbab03020
Organism: Serpentinimonas maccroryi (Prokaryotes > Bacteria > Betaproteobacteria > Serpentinimonas)
Genes are placed on KEGG's reference pathway by orthology. The organism may not use every step.
Class: Genetic Information Processing > Transcription

[Genes]
- rpoB (SMCB_1983): DNA-directed RNA polymerase, beta subunit/140 kD subunit [K03043; EC 2.7.7.6]
- rpoC (SMCB_1982): DNA-directed RNA polymerase, beta' subunit/160 kD subunit [K03046; EC 2.7.7.6]
- rpoA (SMCB_0050): DNA-directed RNA polymerase, alpha subunit/40 kD subunit [K03040; EC 2.7.7.6]
- rpoZ (SMCB_1191): DNA-directed RNA polymerase, subunit K/omega [K03060; EC 2.7.7.6]
